Nucleotide interconversion in Lachnospiraceae nov ERR2221161
Subsystem of AGORA2 Lachnospiraceae nov ERR2221161, a genome-scale metabolic model of Lachnospiraceae nov ERR2221161, version 2.01. It holds 35 reactions and 19 genes.
Reactions are grouped by the subsystem they have in other AGORA2 strains.

1. Adenylate Kinase, EC 2.7.4.3
   AMP + ATP ⇌ 2 ADP  (cytoplasm)
   Genes: ERR2221161.contigs.RAST.CDS.142

2. ADPribose Diphosphatase, EC 3.6.1.13
   ADPribose + H2O → AMP + 2 H+ + alpha-D-Ribose 5-phosphate  (cytoplasm)
   Genes: ERR2221161.contigs.RAST.CDS.2508

3. Adenylosuccinate Synthase, EC 6.3.4.4
   L-aspartate + GTP + IMP → N6-(1,2-Dicarboxyethyl)-AMP + GDP + 2 H+ + phosphate  (cytoplasm)
   Genes: ERR2221161.contigs.RAST.CDS.346

4. 3, 5-Bisphosphate Nucleotidase, EC 3.1.3.7, 3.1.3.97
   H2O + adenosine 3,5-bismonophosphate(4-) → AMP + phosphate  (cytoplasm)

5. ATPcytidine 5-Phosphotransferase, EC 2.7.1.213, 2.7.1.48
   ATP + Cytidine → ADP + CMP + H+  (cytoplasm)
   Genes: ERR2221161.contigs.RAST.CDS.2265

6. cytidine kinase (GTP), EC 2.7.1.213, 2.7.1.48
   Cytidine + GTP → CMP + GDP + H+  (cytoplasm)
   Genes: ERR2221161.contigs.RAST.CDS.2265

7. ITPcytidine 5-phosphotransferase, EC 2.7.4.14
   Cytidine + ITP(3-) → CMP + H+ + IDP(3-)  (cytoplasm)
   Genes: ERR2221161.contigs.RAST.CDS.244 or ERR2221161.contigs.RAST.CDS.2488

8. Cytidylate Kinase (CMP), EC 2.7.4.14, 2.7.4.25
   ATP + CMP ⇌ ADP + CDP  (cytoplasm)
   Genes: ERR2221161.contigs.RAST.CDS.2488 or ERR2221161.contigs.RAST.CDS.244

9. Nucleoside-Diphosphate Kinase (ATP:CDP), EC 2.7.4.6
   ATP + CDP ⇌ ADP + CTP  (cytoplasm)

10. ribonucleoside-triphosphate reductase (CTP), EC 1.17.4.2
   CTP + Reduced thioredoxin → dCTP + H2O + Oxidized thioredoxin  (cytoplasm)
   Genes: ERR2221161.contigs.RAST.CDS.506

11. Cytidylate Kinase (dCMP), EC 2.7.4.13, 2.7.4.14, 2.7.4.25
   ATP + dCMP ⇌ ADP + dCDP  (cytoplasm)
   Genes: ERR2221161.contigs.RAST.CDS.2488 or ERR2221161.contigs.RAST.CDS.244

12. Deoxyadenosine Deaminase, EC 3.5.4.4
   2-deoxyadenosine + H2O + H+ → Deoxyinosine + Ammonium  (cytoplasm)
   Genes: ERR2221161.contigs.RAST.CDS.1256

13. Deoxyguanylate Kinase (dGMP:ATP), EC 2.7.4.12, 2.7.4.13, 2.7.4.8
   ATP + dGMP ⇌ ADP + dGDP  (cytoplasm)
   Genes: ERR2221161.contigs.RAST.CDS.2518 or ERR2221161.contigs.RAST.CDS.720

14. Deoxyuridine Phosphorylase, EC 2.4.2.1, 2.4.2.2, 2.4.2.3, 2.4.2.4
   Deoxyuridine + phosphate ⇌ 2-Deoxy-D-ribose 1-phosphate + uracil  (cytoplasm)
   Genes: ERR2221161.contigs.RAST.CDS.2268

15. IMP Dehydrogenase, EC 1.1.1.205
   H2O + IMP + NAD+ → H+ + NADH + Xanthosine 5-phosphate  (cytoplasm)
   Genes: ERR2221161.contigs.RAST.CDS.1691 or ERR2221161.contigs.RAST.CDS.1078

16. GMP Synthase, EC 6.3.5.2
   ATP + L-glutamine + H2O + Xanthosine 5-phosphate → AMP + L-glutamate + GMP + 2 H+ + Diphosphate  (cytoplasm)
   Genes: ERR2221161.contigs.RAST.CDS.368 or ERR2221161.contigs.RAST.CDS.156

17. Guanylate Kinase (GMP:ATP), EC 2.7.4.8
   ATP + GMP ⇌ ADP + GDP  (cytoplasm)
   Genes: ERR2221161.contigs.RAST.CDS.720 or ERR2221161.contigs.RAST.CDS.2518

18. guanylate kinase (GMPdATP), EC 2.7.4.8
   dATP + GMP ⇌ dADP + GDP  (cytoplasm)
   Genes: ERR2221161.contigs.RAST.CDS.720 or ERR2221161.contigs.RAST.CDS.2518

19. ATP:AMP Phosphotransferase Ec:2.7.4.11
   ATP + dAMP(2-) ⇌ ADP + dADP  (cytoplasm)
   Genes: ERR2221161.contigs.RAST.CDS.142

20. Nucleoside-Diphosphate Kinase (ATP:GDP), EC 2.7.4.6
   ATP + GDP ⇌ ADP + GTP  (cytoplasm)

21. Nucleoside-Diphosphate Kinase (ATP:UDP), EC 2.7.4.6
   ATP + UDP ⇌ ADP + UTP  (cytoplasm)

22. CTP Synthase (NH3), EC 6.3.4.2
   ATP + Ammonium + UTP → ADP + CTP + 2 H+ + phosphate  (cytoplasm)
   Genes: ERR2221161.contigs.RAST.CDS.2012

23. UTPcytidine 5-phosphotransferase, EC 2.7.1.48
   Cytidine + UTP → CMP + H+ + UDP  (cytoplasm)
   Genes: ERR2221161.contigs.RAST.CDS.2265

24. ribonucleoside-triphosphate reductase (UTP), EC 1.17.4.2
   Reduced thioredoxin + UTP → dUTP + H2O + Oxidized thioredoxin  (cytoplasm)
   Genes: ERR2221161.contigs.RAST.CDS.506

25. Purine-Nucleoside Phosphorylase (Adenosine), EC 2.4.2.1
   Adenosine + phosphate ⇌ Adenine + alpha-D-Ribose 1-phosphate  (cytoplasm)
   Genes: ERR2221161.contigs.RAST.CDS.2268

26. Purine-Nucleoside Phosphorylase (Xanthosine), EC 2.4.2.-, 2.4.2.1
   phosphate + xanthosine ⇌ alpha-D-Ribose 1-phosphate + Xanthine  (cytoplasm)
   Genes: ERR2221161.contigs.RAST.CDS.2268

27. ribonucleoside-triphosphate reductase (ATP), EC 1.17.4.2
   ATP + Reduced thioredoxin → dATP + H2O + Oxidized thioredoxin  (cytoplasm)
   Genes: ERR2221161.contigs.RAST.CDS.506

28. ribonucleoside-triphosphate reductase (GTP), EC 1.17.4.2
   GTP + Reduced thioredoxin → dGTP + H2O + Oxidized thioredoxin  (cytoplasm)
   Genes: ERR2221161.contigs.RAST.CDS.506

29. Nucleoside triphosphate tripolyhydrolase, EC 3.1.5.1
   dGTP + H2O → Deoxyguanosine + triphosphate(5-)  (cytoplasm)
   Genes: ERR2221161.contigs.RAST.CDS.2056

30. adenylate kinase (Inorganic triphosphate), EC 2.7.4.3
   AMP + triphosphate(5-) ⇌ ADP + Diphosphate  (cytoplasm)
   Genes: ERR2221161.contigs.RAST.CDS.142

31. Sulfate Adenylyltransferase, EC 2.7.7.4
   ATP + H+ + sulfate → 5-adenylyl sulfate(2-) + Diphosphate  (cytoplasm)
   Genes: ERR2221161.contigs.RAST.CDS.198

32. Thymidylate Synthase, EC 2.1.1.45
   dUMP + 5,10-Methylenetetrahydrofolate → 7,8-Dihydrofolate + dTMP  (cytoplasm)
   Genes: ERR2221161.contigs.RAST.CDS.2245

33. DTMP Kinase, EC 2.7.4.12, 2.7.4.13, 2.7.4.9
   ATP + dTMP → ADP + dTDP  (cytoplasm)

34. Nucleoside-Diphosphate Kinase (ATP:dTDP), EC 2.7.4.6
   ATP + dTDP ⇌ ADP + dTTP  (cytoplasm)

35. UMP Kinase, EC 2.7.4.14, 2.7.4.22, 2.7.4.4
   ATP + UMP ⇌ ADP + UDP  (cytoplasm)